A KEGG organism pathway
Organism: Mus caroli (Ryukyu mouse) (Eukaryotes > Animals > Mammals > Rodents)
Derived from the reference map by orthology, which does not show that the pathway is active here.

## Interactions and regulation (reference wiring, genes placed by orthology)
Key: -> activation, -| inhibition, => induced expression, =| repressed expression, --- binding, -+- dissociation, ..> indirect effect, -/- lost interaction, ... state change.
Tnfrsf1a -> Fadd
Fadd -> Casp8
Casp8 -> Casp7
Bcl2l11/Pmaip1/Bbc3 -| Bcl2/Bcl2l1
Bcl2/Bcl2l1 -| Bax; Bak1
Diablo -| Birc2 group (Birc2, Xiap, Birc5, 110302303 [BIRC2_3])
Birc2 group -| Casp9; Casp7; Casp3
Casp9 -> Casp7; Casp3
Htra2 -| Birc2 group
Septin4 -| Birc2 group
Cycs/110303728 [CYC]/110309371 [CYC] -> Apaf1
Apaf1 -> Casp9
Mapk10/Mapk9/Mapk8 -> Apaf1 (indirect effect)
Birc7 -| Casp7
Ngfr -> Fadd
Bcl2l1 -| Bak1

## Genes
Apaf1 (110302801): apoptotic protease-activating factor 1 isoform X1 [K02084]
Bax (110297919): apoptosis regulator BAX isoform X1 [K02159]
Bcl2 (110302433): apoptosis regulator Bcl-2 [K02161]
Casp3 (110299851): caspase-3 [K02187; EC 3.4.22.56]
Fadd (110298222): FAS-associated death domain protein [K02373]
Bok (110300901): Bcl-2-related ovarian killer protein [K02561]
Ngfr (110305182): tumor necrosis factor receptor superfamily member 16 [K02583]
Tnfrsf1a (110296205): tumor necrosis factor receptor superfamily member 1A [K03158]
Casp7 (110285885): caspase-7 isoform X1 [K04397; EC 3.4.22.60]
Casp8 (110291975): caspase-8 [K04398; EC 3.4.22.61]
Casp9 (110293440): caspase-9 [K04399; EC 3.4.22.62]
Mapk10 (110294148): mitogen-activated protein kinase 10 isoform X1 [K04440; EC 2.7.11.24]
Mapk9 (110304169): mitogen-activated protein kinase 9 isoform X1 [K04440; EC 2.7.11.24]
Mapk8 (110308920): mitogen-activated protein kinase 8 isoform X1 [K04440; EC 2.7.11.24]
Bcl2l1 (110288823): bcl-2-like protein 1 [K04570]
Xiap (110286671): E3 ubiquitin-protein ligase XIAP isoform X1 [K04725; EC 2.3.2.27]
Becn1 (110304706): beclin-1 isoform X1 [K08334]
Htra2 (110295867): serine protease HTRA2, mitochondrial [K08669; EC 3.4.21.108]
Birc5 (110305684): baculoviral IAP repeat-containing protein 5 [K08731]
Cycs (110296815): cytochrome c [K08738]
110303728: cytochrome c [K08738]
110309371: cytochrome c [K08738]
Pmaip1 (110285029): phorbol-12-myristate-13-acetate-induced protein 1 [K10131]
Bbc3 (110297909): bcl-2-binding component 3 isoform X1 [K10132]
Diablo (110294453): diablo homolog, mitochondrial [K10522]
Birc6 (110312483): baculoviral IAP repeat-containing protein 6 isoform X1 [K10586; EC 2.3.2.23]
Bak1 (110283660): bcl-2 homologous antagonist/killer [K14021]
Birc2 (110301861): baculoviral IAP repeat-containing protein 2 [K16060]
110302303: baculoviral IAP repeat-containing protein 3 [K16060]
Birc7 (110290468): baculoviral IAP repeat-containing protein 7 [K16061]
Bcl2l11 (110289380): Bcl-2-like protein 11 [K16341]
Septin4 (110304300): septin-4 isoform X1 [K16943]

Name of this pathway: Apoptosis - multiple species - Mus caroli (Ryukyu mouse)
KEGG pathway mcal04215
Class: Cellular Processes > Cell growth and death
